Pathway: Galactose metabolism - Thermodesulfovibrio autotrophicus
KEGG pathway taut00052
Organism: Thermodesulfovibrio autotrophicus (Prokaryotes > Bacteria > Nitrospirota > Thermodesulfovibrio)
Projected from a reference pathway through KEGG orthologs, so not all of it need apply to this organism.
Class: Metabolism > Carbohydrate metabolism

## Galactose degradation, Leloir pathway, galactose => alpha-D-glucose-1P (module M00632, partly present)
(1) D-Galactose => alpha-D-Galactose. Reaction R10619. No gene is listed for this step.
(2) alpha-D-Galactose => alpha-D-Galactose 1-phosphate. Reaction R01092. No gene is listed for this step.
(3) alpha-D-Galactose 1-phosphate + UDP-glucose <=> UDP-alpha-D-galactose + D-Glucose 1-phosphate. UDP-glucose + alpha-D-Galactose 1-phosphate <=> D-Glucose 1-phosphate + UDP-alpha-D-galactose (R00955, EC 2.7.7.12). Catalysed by UDPglucose--hexose-1-phosphate uridylyltransferase: galT (V4D30_06555).
(4) UDP-alpha-D-galactose <=> UDP-glucose. UDP-glucose <=> UDP-alpha-D-galactose (R00291, EC 5.1.3.2). Catalysed by UDP-glucose 4-epimerase: galE (V4D30_01225).

## Further reactions
* D-Tagatose 6-phosphate <=> D-Tagatose 1,6-bisphosphate. D-Tagatose 6-phosphate + ATP <=> D-Tagatose 1,6-bisphosphate + ADP (R03236, EC 2.7.1.11). Catalysed by ATP-dependent phosphofructokinase / diphosphate-dependent phosphofructokinase: pfp (V4D30_06340).
* D-Tagatose 1,6-bisphosphate <=> Glycerone phosphate + D-Glyceraldehyde 3-phosphate (R01069, EC 4.1.2.40). Catalysed by tagatose 1,6-diphosphate aldolase GatY/KbaY: V4D30_03100.
* alpha-D-Glucose <=> alpha-D-Glucose 6-phosphate. ATP + alpha-D-Glucose <=> ADP + alpha-D-Glucose 6-phosphate (R01786, EC 2.7.1.2). Catalysed by glucokinase: V4D30_03600.
* D-Glucose 1-phosphate <=> UDP-glucose. UTP + D-Glucose 1-phosphate <=> Diphosphate + UDP-glucose (R00289, EC 2.7.7.9). Catalysed by UTP--glucose-1-phosphate uridylyltransferase: galU (V4D30_03925).
* D-Glucose 1-phosphate <=> alpha-D-Glucose 6-phosphate (R00959, EC 5.4.2.2). Catalysed by phosphomannomutase / phosphoglucomutase: V4D30_03625.
